A KEGG organism pathway
Organism: Hyphomicrobium sp. MC1 (Prokaryotes > Bacteria > Alphaproteobacteria > Hyphomicrobium)
The steps and any description are KEGG's general ones. This genome's genes are matched to them by orthology.

## Reaction sequence 1
1) UMP <=> UDP. ATP + UMP <=> ADP + UDP (R00158, EC 2.7.4.22). Catalysed by uridylate kinase: pyrH (HYPMC_2870).
2) UDP <=> UTP. ATP + UDP <=> ADP + UTP (R00156, EC 2.7.4.6). Catalysed by nucleoside-diphosphate kinase: ndk (HYPMC_4132).
3) UTP => CTP. ATP + UTP + Ammonia <=> ADP + Orthophosphate + CTP (R00571, EC 6.3.4.2). Catalysed by CTP synthase: pyrG (HYPMC_1599). Alternatively: ATP + UTP + L-Glutamine + H2O <=> ADP + Orthophosphate + CTP + L-Glutamate (R00573, EC 6.3.4.2). Catalysed by CTP synthase: pyrG.
4) CTP <=> CDP. ATP + CDP <=> ADP + CTP (R00570, EC 2.7.4.6). Catalysed by nucleoside-diphosphate kinase: ndk.

## Reaction sequence 2
1) L-Glutamine => Carbamoyl phosphate. 2 ATP + L-Glutamine + HCO3- + H2O <=> 2 ADP + Orthophosphate + L-Glutamate + Carbamoyl phosphate (R00575, EC 6.3.5.5). Catalysed by carbamoyl-phosphate synthase large subunit: carB (HYPMC_2133); carbamoyl-phosphate synthase small subunit: carA (HYPMC_2138).
2) Carbamoyl phosphate => N-Carbamoyl-L-aspartate. Carbamoyl phosphate + L-Aspartate <=> Orthophosphate + N-Carbamoyl-L-aspartate (R01397, EC 2.1.3.2). Catalysed by aspartate carbamoyltransferase catalytic subunit: pyrB (HYPMC_1131).
3) N-Carbamoyl-L-aspartate <=> (S)-Dihydroorotate. (S)-Dihydroorotate + H2O <=> N-Carbamoyl-L-aspartate (R01993, EC 3.5.2.3). Catalysed by dihydroorotase: pyrC (HYPMC_1130), pyrC (HYPMC_2969).
4) (S)-Dihydroorotate <=> Orotate. (S)-Dihydroorotate + Quinone <=> Orotate + Hydroquinone (R01868, EC 1.3.5.2). Catalysed by dihydroorotate dehydrogenase: pyrD (HYPMC_0815).
5) Orotate + 5-Phospho-alpha-D-ribose 1-diphosphate <=> Orotidine 5'-phosphate. Orotidine 5'-phosphate + Diphosphate <=> Orotate + 5-Phospho-alpha-D-ribose 1-diphosphate (R01870, EC 2.4.2.10). Catalysed by orotate phosphoribosyltransferase: pyrE (HYPMC_0570).
6) Orotidine 5'-phosphate => UMP. Orotidine 5'-phosphate <=> UMP + CO2 (R00965, EC 4.1.1.23). Catalysed by orotidine-5'-phosphate decarboxylase: pyrF (HYPMC_4695).

## Reaction sequence 3
1) UDP => dUDP. dUDP + Thioredoxin disulfide + H2O <=> Thioredoxin + UDP (R02018, EC 1.17.4.1). Catalysed by ribonucleoside-diphosphate reductase alpha chain: HYPMC_4069, nrd (HYPMC_2785).
2) dUDP <=> dUTP. ATP + dUDP <=> ADP + dUTP (R02331, EC 2.7.4.6). Catalysed by nucleoside-diphosphate kinase: ndk.
3) dUTP => dUMP. dUTP + H2O <=> dUMP + Diphosphate (R02100, EC 3.6.1.23). Catalysed by dUTP diphosphatase: dut (HYPMC_4747).
4) dUMP => dTMP. dUMP + 5,10-Methylenetetrahydrofolate <=> Dihydrofolate + dTMP (R02101, EC 2.1.1.45). Catalysed by thymidylate synthase: thyA (HYPMC_3891).
5) dTMP => dTDP. ATP + dTMP <=> ADP + dTDP (R02094, EC 2.7.4.9). Catalysed by dTMP kinase: tmk (HYPMC_2029).
6) dTDP <=> dTTP. ATP + dTDP <=> ADP + dTTP (R02093, EC 2.7.4.6). Catalysed by nucleoside-diphosphate kinase: ndk.

## Reaction sequence 4
1) ADP => dADP. dADP + Thioredoxin disulfide + H2O <=> Thioredoxin + ADP (R02017, EC 1.17.4.1). Catalysed by ribonucleoside-diphosphate reductase alpha chain: HYPMC_4069, nrd.
2) dADP => dATP. ATP + dADP <=> ADP + dATP (R01137, EC 2.7.4.6). Catalysed by nucleoside-diphosphate kinase: ndk.
3) New starting compound: GDP => dGDP. dGDP + Thioredoxin disulfide + H2O <=> GDP + Thioredoxin (R02019, EC 1.17.4.1). Catalysed by ribonucleoside-diphosphate reductase alpha chain: HYPMC_4069, nrd.
4) dGDP => dGTP. ATP + dGDP <=> ADP + dGTP (R01857, EC 2.7.4.6). Catalysed by nucleoside-diphosphate kinase: ndk.
5) New starting compound: CDP => dCDP. dCDP + Thioredoxin disulfide + H2O <=> Thioredoxin + CDP (R02024, EC 1.17.4.1). Catalysed by ribonucleoside-diphosphate reductase alpha chain: HYPMC_4069, nrd.
6) dCDP <=> dCTP. ATP + dCDP <=> ADP + dCTP (R02326, EC 2.7.4.6). Catalysed by nucleoside-diphosphate kinase: ndk.
7) New starting compound: UDP => dUDP. Reaction R02018 (HYPMC_4069, nrd), as in step 1 of reaction sequence 3.
8) dUDP <=> dUTP. Reaction R02331 (ndk), as in step 2 of reaction sequence 3.

## Further reactions
- 3-Ureidopropionate => beta-Alanine. 3-Ureidopropionate + H2O <=> beta-Alanine + CO2 + Ammonia (R00905, EC 3.5.1.6). Catalysed by beta-ureidopropionase / N-carbamoyl-L-amino-acid hydrolase: HYPMC_4857.
- (R)-3-Ureidoisobutyrate => (R)-3-Amino-2-methylpropanoate. (R)-3-Ureidoisobutyrate + H2O <=> (R)-3-Amino-2-methylpropanoate + CO2 + Ammonia (R04666, EC 3.5.1.6). Catalysed by beta-ureidopropionase / N-carbamoyl-L-amino-acid hydrolase: HYPMC_4857.
- 3-Oxopropanoate => 3-Hydroxypropanoate. 3-Hydroxypropanoate + NADP+ <=> 3-Oxopropanoate + NADPH + H+ (R09289, EC 1.1.1.-). Catalysed by 3-hydroxypropanoate dehydrogenase: HYPMC_4780.
- UMP => Uridine. UMP + H2O <=> Uridine + Orthophosphate (R00963, EC 3.1.3.5). Catalysed by 5'/3'-nucleotidase: surE (HYPMC_2680).
- dUMP => dUDP. ATP + dUMP <=> ADP + dUDP (R02098, EC 2.7.4.9). Catalysed by dTMP kinase: tmk.
- dUMP => Deoxyuridine. dUMP + H2O <=> Deoxyuridine + Orthophosphate (R02102, EC 3.1.3.5, 3.1.3.89). Catalysed by 5'/3'-nucleotidase: surE; 5'-nucleotidase: HYPMC_2972.
- dTMP => Thymidine. dTMP + H2O <=> Thymidine + Orthophosphate (R01569, EC 3.1.3.5, 3.1.3.89). Catalysed by 5'/3'-nucleotidase: surE; 5'-nucleotidase: HYPMC_2972.
- dTTP => dTMP. dTTP + H2O <=> dTMP + Diphosphate (R11323, EC 3.6.1.9, 3.6.1.-). Catalysed by nucleoside triphosphate diphosphatase: mazG (HYPMC_2066); nucleoside triphosphate pyrophosphatase: HYPMC_0665, HYPMC_4560.
- UTP => UMP. UTP + H2O <=> UMP + Diphosphate (R00662, EC 3.6.1.9, 3.6.1.-). Catalysed by nucleoside triphosphate diphosphatase: mazG; nucleoside triphosphate pyrophosphatase: HYPMC_0665, HYPMC_4560.
- CTP => CMP. CTP + H2O <=> CMP + Diphosphate (R00515, EC 3.6.1.9, 3.6.1.-). Catalysed by nucleoside triphosphate diphosphatase: mazG; nucleoside triphosphate pyrophosphatase: HYPMC_0665, HYPMC_4560.
- CMP => Cytidine. CMP + H2O <=> Cytidine + Orthophosphate (R00511, EC 3.1.3.5). Catalysed by 5'/3'-nucleotidase: surE.
- CMP <=> CDP. ATP + CMP <=> ADP + CDP (R00512, EC 2.7.4.25). Catalysed by CMP/dCMP kinase: cmk (HYPMC_0534).
- dCMP => Deoxycytidine. dCMP + H2O <=> Deoxycytidine + Orthophosphate (R01664, EC 3.1.3.5, 3.1.3.89). Catalysed by 5'/3'-nucleotidase: surE; 5'-nucleotidase: HYPMC_2972.
- dCMP <=> dCDP. ATP + dCMP <=> ADP + dCDP (R01665, EC 2.7.4.25). Catalysed by CMP/dCMP kinase: cmk.
- 2'-Deoxy-5-hydroxymethylcytidine-5'-diphosphate => 2'-Deoxy-5-hydroxymethylcytidine-5'-triphosphate. 2'-Deoxy-5-hydroxymethylcytidine-5'-diphosphate + ATP <=> 2'-Deoxy-5-hydroxymethylcytidine-5'-triphosphate + ADP (R00139, EC 2.7.4.6). Catalysed by nucleoside-diphosphate kinase: ndk.
- dCTP => dUTP. dCTP + H2O <=> dUTP + Ammonia (R02325, EC 3.5.4.13). Catalysed by dCTP deaminase: dcd (HYPMC_0032).
- 2',3'-Cyclic UMP => 3'-UMP. 2',3'-Cyclic UMP + H2O <=> 3'-UMP (R03538, EC 3.1.4.16). Catalysed by 2',3'-cyclic-nucleotide 2'-phosphodiesterase: HYPMC_0999.
- 3'-UMP => Uridine. 3'-UMP + H2O <=> Uridine + Orthophosphate (R01877, EC 3.1.3.6). Catalysed by 5'/3'-nucleotidase: surE.
- 2',3'-Cyclic CMP => 3'-CMP. 2',3'-Cyclic CMP + H2O <=> 3'-CMP (R03929, EC 3.1.4.16). Catalysed by 2',3'-cyclic-nucleotide 2'-phosphodiesterase: HYPMC_0999.
- 3'-CMP => Cytidine. 3'-CMP + H2O <=> Cytidine + Orthophosphate (R02370, EC 3.1.3.6). Catalysed by 5'/3'-nucleotidase: surE.

## Compounds on the reference map, across all species
UDP; DNA; RNA; CMP; CTP; L-Glutamine; UTP; Urea; beta-Alanine; UMP; Uracil; CDP; 5-Phospho-alpha-D-ribose 1-diphosphate; Carbamoyl phosphate; Thymine; Thymidine; 3-Oxopropanoate; dCMP; Orotate; Uridine; (S)-Dihydroorotate; dTDP; dTMP; dUMP; Cytosine; Malonate; 5,6-Dihydrouracil; N-Carbamoyl-L-aspartate; dCTP; dTTP; dUTP; Cytidine; Deoxyuridine; 2-Deoxy-D-ribose 1-phosphate; dCDP; Barbiturate; Deoxycytidine; 3',5'-Cyclic CMP; 3-Hydroxypropanoate; Orotidine 5'-phosphate; Pseudouridine 5'-phosphate; (R)-3-Amino-2-methylpropanoate; dUDP; 3'-UMP; Carbamate; Pseudouridine; Methylmalonate; 2',3'-Cyclic CMP; 2',3'-Cyclic UMP; 5-Methylcytosine; 3-Ureidopropionate; 5-Hydroxymethyldeoxycytidylate; 5-Methylbarbiturate; 3'-CMP; P1,P4-Bis(5'-uridyl) tetraphosphate; 2'-Deoxy-5-hydroxymethylcytidine-5'-diphosphate; 2'-Deoxy-5-hydroxymethylcytidine-5'-triphosphate; 3-Oxo-3-ureidopropanoate; (Z)-3-Ureidoacrylate peracid; (Z)-3-Peroxyaminoacrylate; Aminoacrylate; Ureidoacrylate; 3-Oxo-3-ureidoisobutyrate; (R)-5,6-Dihydrothymine; (R)-3-Ureidoisobutyrate; 3',5'-Cyclic UMP

This pathway is Pyrimidine metabolism - Hyphomicrobium sp. MC1.
KEGG pathway hmc00240
Class: Metabolism > Nucleotide metabolism

## Modules complete in this genome
- Pyrimidine ribonucleotide biosynthesis, UMP => UDP/UTP,CDP/CTP (M00052)

## Related pathways
- Pentose phosphate pathway; Arginine biosynthesis; Alanine, aspartate and glutamate metabolism; Valine, leucine and isoleucine degradation; beta-Alanine metabolism
